ajugose biosynthesis II (galactinol-independent)

Organism: Oropetium thomaeum
Source: OthomaeumCyc enzyme list, placed on PMN pathways by enzyme name (computationally predicted pathway/genome database)

Identifier: PWY-5343
Synonyms: verbascose biosynthesis II (galactinol-independent); ajugose biosynthesis II (via galactan:galactan galactosyltransferase)
Pathway class: Oligosaccharide Biosynthesis
Evidence in the reference record: computational

Summary (from the reference record of this pathway):
General Information: verbascose and ajugose are two members of the so-called 'raffinose series' of sucrosyl oligosaccharides (also known as raffinose family oligosaccharides, RFOs). Sucrosyl oligosaccharides represent a large portion of primary oligosaccharides in plants (defined as oligosaccharides synthesized by the action of a glycosyl transferase that mediates the transfer of a glycopyranosyl residue to either the glucopyranosyl or fructofuranosyl moiety of sucrose. They are differentiated from secondary oligosaccharides which are generated by the hydrolysis of higher oligosaccharides, polysaccharides or heterosides. For review, see ). Members of the raffinose series occur at least in traces in each plant family; it is one of the most widespread sucrosyl oligosaccharide series in flowering plants and might even be ubiquitous (see for review). This series comprises raffinose, stachyose, verbascose,ajugose (see also ajugose biosynthesis I (galactinol-dependent)) as well as several other compounds with a higher degree of polymerization (DP; the highest is a nonasaccharide; none of these higher-DP oligosaccharides in the series have not yet been named). The sugars of this series consist of α1,6-linked chains of D-galactose attached to the 6-glucosyl position of sucrose. They are synthesized in leaves, roots and tubers. Raffinose and stachyose are the two most commonly found oligosaccharides of this series (see stachyose biosynthesis). However, higher RFOs with DP are also found in certain species such as the frost-hardy Ajuga reptans, in which both short-chain and long-chain RFOs are present and have been speculated to act as antifreeze or antisalt agents [PMID 12232288, 12228647, 12223871, 10758476]. The biosynthesis of higher-DP RFOs appears to occurs via two routes: one is dependent on galactinol, and requires enzymes similar to that of the stachyose biosynthesis pathway, the other does not appear to require galactinol (this pathway). This latter route has been discovered recently [PMID 12232288, 12060258]. Enzymes of the pathway: A single enzyme has been described that can catalyze all the polymerization steps of this pathway. This enzyme, galactan:galactan galactosyltransferase, catalyzes the chain elongation of RFOs by transferring a terminal α-galactosyl residue from one RFO molecule to another instead of using galactinol as galactosyl donor [PMID 12060258, 15034167].

Reaction steps:
1. 2 raffinose => stachyose + sucrose (EC 2.4.1; RXN-8287)
   enzyme: alpha-galactosidase, encoded by Oropetium_20150105_10207, Oropetium_20150105_10206, Oropetium_20150105_09342, Oropetium_20150105_09343, Oropetium_20150105_02106, Oropetium_20150105_09344, Oropetium_20150105_25426, Oropetium_20150105_25264, Oropetium_20150105_13212
2. 2 stachyose => verbascose + raffinose (EC 2.4.1; RXN-8286)
   enzyme: alpha-galactosidase, encoded by Oropetium_20150105_10207, Oropetium_20150105_10206, Oropetium_20150105_09342, Oropetium_20150105_09343, Oropetium_20150105_02106, Oropetium_20150105_09344, Oropetium_20150105_25426, Oropetium_20150105_25264, Oropetium_20150105_13212
3. 2 verbascose => ajugose + stachyose (EC 2.4.1; RXN-8285)
   enzyme: alpha-galactosidase, encoded by Oropetium_20150105_10207, Oropetium_20150105_10206, Oropetium_20150105_09342, Oropetium_20150105_09343, Oropetium_20150105_02106, Oropetium_20150105_09344, Oropetium_20150105_25426, Oropetium_20150105_25264, Oropetium_20150105_13212

Genes (9): Oropetium_20150105_10207, Oropetium_20150105_10206, Oropetium_20150105_09342, Oropetium_20150105_09343, Oropetium_20150105_02106, Oropetium_20150105_09344, Oropetium_20150105_25426, Oropetium_20150105_25264, Oropetium_20150105_13212
